L-lysine biosynthesis via DAP pathway in Coprobacter fastidiosus NSB1 = JCM 33896

Class: Amino-acid biosynthesis. Proteins placed by automatic annotation (unreviewed entries).

Sub-pathway: (S)-tetrahydrodipicolinate from L-aspartate
Step 1 of 4: aspartate kinase (EC 2.7.2.4). Genes: BC742_0356 (A0A495WKZ5)
  L-aspartate + ATP = 4-phospho-L-aspartate + ADP [RHEA:23776]
Step 1 of 4: aspartate kinase (EC 2.7.2.4); homoserine dehydrogenase (EC 1.1.1.3). Genes: BC742_0933 (A0A495WE90)
  L-aspartate + ATP = 4-phospho-L-aspartate + ADP [RHEA:23776]
  L-homoserine + NAD(+) = L-aspartate 4-semialdehyde + NADH + H(+) [RHEA:15757]
  L-homoserine + NADP(+) = L-aspartate 4-semialdehyde + NADPH + H(+) [RHEA:15761]
Step 2 of 4: aspartate-semialdehyde dehydrogenase (EC 1.2.1.11). Genes: asd (BC742_1314, A0A495WEG4)
  L-aspartate 4-semialdehyde + phosphate + NADP(+) = 4-phospho-L-aspartate + NADPH + H(+) [RHEA:24284]
Step 3 of 4: 4-hydroxy-tetrahydrodipicolinate synthase (EC 4.3.3.7). Genes: dapA (BC742_0148, A0A495WMN5)
  L-aspartate 4-semialdehyde + pyruvate = (2S,4S)-4-hydroxy-2,3,4,5-tetrahydrodipicolinate + H2O + H(+) [RHEA:34171]
Step 4 of 4: 4-hydroxy-tetrahydrodipicolinate reductase (EC 1.17.1.8). Genes: dapB (BC742_1172, A0A495WE69)
  (S)-2,3,4,5-tetrahydrodipicolinate + NAD(+) + H2O = (2S,4S)-4-hydroxy-2,3,4,5-tetrahydrodipicolinate + NADH + H(+) [RHEA:35323]
  (S)-2,3,4,5-tetrahydrodipicolinate + NADP(+) + H2O = (2S,4S)-4-hydroxy-2,3,4,5-tetrahydrodipicolinate + NADPH + H(+) [RHEA:35331]

Sub-pathway: DL-2,6-diaminopimelate from (S)-tetrahydrodipicolinate
Step 1 of 1: diaminopimelate dehydrogenase (EC 1.4.1.16). Genes: BC742_0125 (A0A495WHR5)
  meso-2,6-diaminopimelate + NADP(+) + H2O = (S)-2-amino-6-oxoheptanedioate + NH4(+) + NADPH + H(+) [RHEA:13561]

Sub-pathway: LL-2,6-diaminopimelate from (S)-tetrahydrodipicolinate (aminotransferase route)
Step 1 of 1: LL-diaminopimelate aminotransferase (EC 2.6.1.83). Genes: dapL (BC742_2077, A0A495VPL3)
  (2S,6S)-2,6-diaminopimelate + 2-oxoglutarate = (S)-2,3,4,5-tetrahydrodipicolinate + L-glutamate + H2O + H(+) [RHEA:23988]

Sub-pathway: DL-2,6-diaminopimelate from LL-2,6-diaminopimelate
Step 1 of 1: diaminopimelate epimerase (EC 5.1.1.7). Genes: dapF (BC742_2078, A0A495VSA1)
  (2S,6S)-2,6-diaminopimelate = meso-2,6-diaminopimelate [RHEA:15393]

Sub-pathway: L-lysine from DL-2,6-diaminopimelate
Step 1 of 1: diaminopimelate decarboxylase (EC 4.1.1.20). Genes: lysA (BC742_0357, A0A495WJN2)
  meso-2,6-diaminopimelate + H(+) = L-lysine + CO2 [RHEA:15101]
